A KEGG organism pathway
Organism: Macrococcus sp. IME1552 (Prokaryotes > Bacteria > Bacilli > Macrococcus)
Derived from the reference map by orthology, which does not show that the pathway is active here.

[Reactions]
  NADPH + Glutathione disulfide => NADP+ + Glutathione. 2 Glutathione + NADP+ <=> Glutathione disulfide + NADPH + H+ (R00115, EC 1.8.1.7). Catalysed by glutathione reductase (NADPH): BHM04_00145.
  Glutathione => Glutathione disulfide. Hydrogen peroxide + 2 Glutathione <=> Glutathione disulfide + 2 H2O (R00274, EC 1.11.1.9). Catalysed by glutathione peroxidase: BHM04_04565.
  NADP+ => NADPH. Isocitrate + NADP+ <=> 2-Oxoglutarate + CO2 + NADPH + H+ (R00267, EC 1.1.1.42). Catalysed by isocitrate dehydrogenase: BHM04_02060.
  NADP+ => NADPH. 6-Phospho-D-gluconate + NADP+ <=> D-Ribulose 5-phosphate + CO2 + NADPH + H+ (R01528, EC 1.1.1.44). Catalysed by 6-phosphogluconate dehydrogenase: BHM04_03305.
  NADP+ => NADPH. beta-D-Glucose 6-phosphate + NADP+ <=> D-Glucono-1,5-lactone 6-phosphate + NADPH + H+ (R02736, EC 1.1.1.363, 1.1.1.49). Catalysed by glucose-6-phosphate 1-dehydrogenase: BHM04_03320.
  Putrescine => Spermidine. S-Adenosylmethioninamine + Putrescine <=> 5'-Methylthioadenosine + Spermidine (R01920, EC 2.5.1.16). Catalysed by spermidine synthase: BHM04_00340.
  Cadaverine => Aminopropylcadaverine. S-Adenosylmethioninamine + Cadaverine <=> 5'-Methylthioadenosine + Aminopropylcadaverine (R08359, EC 2.5.1.16). Catalysed by spermidine synthase: BHM04_00340.

The pathway described above: Glutathione metabolism - Macrococcus sp. IME1552
KEGG pathway macr00480
Class: Metabolism > Metabolism of other amino acids
